# MELTF
Organism: Equus caballus

Ligands in cell-cell communication lists:
- PLG (Plasminogen): listed by ConnectomeDB2025; inferred from the human pair; PMID 15936756